Organism: Mycobacterium lacus. Proteins placed by automatic annotation (unreviewed entries).

Member: ribonucleoside-diphosphate reductase (EC 1.17.4.1). Genes: nrdF2 (MLAC_29940, A0A1X1Y5A1), nrdZ (MLAC_11010, A0A1X1YJS5), MLAC_29970 (A0A7I7NN40)
  a 2'-deoxyribonucleoside 5'-diphosphate + [thioredoxin]-disulfide + H2O = a ribonucleoside 5'-diphosphate + [thioredoxin]-dithiol [RHEA:23252]

Pathway: DNA replication (genetic information processing) in Mycobacterium lacus.
